Organism: Bacteroides sp. 1_1_30
Category: Metabolite Pathway / Metabolic
Propagated by homology from SMP0002069

Summary:
The degradation of propanoyl-CoA starts with propanoyl-CoA undergoing a decarboxylase reaction by reacting with hydrogen carbonate and ATP resulting in the release of a phosphate, an ADP, a hydrogen ion and an S-methylmalonyl-CoA. This compound in turn reacts through an epimerase reaction resulting in the release of a R-methylmalonyl-CoA. This compound in turn can undergo a reversible reaction through a methylmalonyl-CoA mutase resulting in the release of a succinyl-CoA. This compound can be converted back to R-methylmalonyl-CoA through a methylmalonyl-CoA mutase. Methylmalonyl-CoA can then be converted into propanoyl-CoA through a methylmalonyl CoA decarboxylase . This compound in turn reacts with a succinate through a propionyl-CoA succinate CoA transferase resulting in the release of a propanoate and a succinyl-CoA.

Compounds and other labels in the diagram:
Adenosylcobalamin; Propionic acid; Propionyl-CoA; R-Methylmalonyl-CoA; S-Methylmalonyl-CoA; Succinic acid; Succinyl-CoA

Reactions among these elements:
1. Succinyl-CoA <=> R-Methylmalonyl-CoA; enzyme: methylmalonyl-CoA mutase

Pathway: Propanoyl-CoA Degradation (SMP0477587, PW499163)